# Terpenoid backbone biosynthesis - Caenorhabditis remanei (nematode)
KEGG pathway crq00900
Organism: Caenorhabditis remanei (nematode) (Eukaryotes > Animals > other Ecdysozoa > Nematodes)
The steps and any description are KEGG's general ones. This genome's genes are matched to them by orthology.
Class: Metabolism > Metabolism of terpenoids and polyketides

C5 isoprenoid biosynthesis, mevalonate pathway (module M00095, complete in this genome)
1. Acetyl-CoA <=> Acetoacetyl-CoA. 2 Acetyl-CoA <=> CoA + Acetoacetyl-CoA (R00238, EC 2.3.1.9). Catalysed by acetyl-CoA C-acetyltransferase: GCK72_006417.
2. Acetoacetyl-CoA + Acetyl-CoA => (S)-3-Hydroxy-3-methylglutaryl-CoA. (S)-3-Hydroxy-3-methylglutaryl-CoA + CoA <=> Acetyl-CoA + H2O + Acetoacetyl-CoA (R01978, EC 2.3.3.10). Catalysed by hydroxymethylglutaryl-CoA synthase: GCK72_017787.
3. (S)-3-Hydroxy-3-methylglutaryl-CoA => (R)-Mevalonate. (R)-Mevalonate + CoA + 2 NADP+ <=> (S)-3-Hydroxy-3-methylglutaryl-CoA + 2 NADPH + 2 H+ (R02082, EC 1.1.1.34). Catalysed by hydroxymethylglutaryl-CoA reductase (NADPH): GCK72_008691.
4. (R)-Mevalonate => (R)-5-Phosphomevalonate. ATP + (R)-Mevalonate <=> ADP + (R)-5-Phosphomevalonate (R02245, EC 2.7.1.36). Catalysed by mevalonate kinase: GCK72_010800.
5. (R)-5-Phosphomevalonate => (R)-5-Diphosphomevalonate. ATP + (R)-5-Phosphomevalonate <=> ADP + (R)-5-Diphosphomevalonate (R03245, EC 2.7.4.2). Catalysed by phosphomevalonate kinase: GCK72_016569.
6. (R)-5-Diphosphomevalonate => Isopentenyl diphosphate. ATP + (R)-5-Diphosphomevalonate <=> ADP + Orthophosphate + Isopentenyl diphosphate + CO2 (R01121, EC 4.1.1.33). Catalysed by diphosphomevalonate decarboxylase: GCK72_005846.
7. Isopentenyl diphosphate <=> Dimethylallyl diphosphate (R01123, EC 5.3.3.2). Catalysed by isopentenyl-diphosphate Delta-isomerase: GCK72_008286, GCK72_008283.

Further reactions
trans,trans-Farnesyl diphosphate => ditrans,polycis-Polyprenyl diphosphate. trans,trans-Farnesyl diphosphate + n Isopentenyl diphosphate <=> ditrans,polycis-Polyprenyl diphosphate + n Diphosphate (R05556, EC 2.5.1.87). Catalysed by ditrans,polycis-polyprenyl diphosphate synthase: GCK72_014108.
trans,trans-Farnesyl diphosphate => all-trans-Decaprenyl diphosphate. trans,trans-Farnesyl diphosphate + 7 Isopentenyl diphosphate <=> all-trans-Decaprenyl diphosphate + 7 Diphosphate (R09249, EC 2.5.1.91). Catalysed by decaprenyl-diphosphate synthase subunit 1: GCK72_002580.
trans,trans-Farnesyl diphosphate => S-Farnesyl protein. trans,trans-Farnesyl diphosphate + Protein-cysteine <=> S-Farnesyl protein + Diphosphate (R09844, EC 2.5.1.58). Catalysed by protein farnesyltransferase subunit beta: GCK72_017505; protein farnesyltransferase/geranylgeranyltransferase type-1 subunit alpha: GCK72_014639.
S-Farnesyl protein => Protein C-terminal S-farnesyl-L-cysteine. S-Farnesyl protein + H2O <=> Protein C-terminal S-farnesyl-L-cysteine + Peptide (R09845, EC 3.4.24.84). Catalysed by STE24 endopeptidase: GCK72_000594; intramembrane prenyl-peptidase: GCK72_021336.
Protein C-terminal S-farnesyl-L-cysteine => Protein C-terminal S-farnesyl-L-cysteine methyl ester. S-Adenosyl-L-methionine + Protein C-terminal S-farnesyl-L-cysteine <=> S-Adenosyl-L-homocysteine + Protein C-terminal S-farnesyl-L-cysteine methyl ester (R04496, EC 2.1.1.100). Catalysed by protein-S-isoprenylcysteine O-methyltransferase: GCK72_001291.

Modules complete in this genome
C5 isoprenoid biosynthesis, mevalonate pathway (M00095)
